MapMan bin: Protein translocation > chloroplast > inner envelope Sec2 post-import insertion system > component SecE2
Species: Lotus japonicus
Database: MapMan bin assignment (MapMan store resource 543)
Identifier: 23.1.4.3
Parent bin: Protein translocation > chloroplast > inner envelope Sec2 post-import insertion system

Genes assigned to this bin (1):
- lotjagi2g1v0250000
